# Tryptophan metabolism - Hylobates moloch (silvery gibbon)
KEGG pathway hmh00380
Organism: Hylobates moloch (silvery gibbon) (Eukaryotes > Animals > Mammals > Primates)
The steps and any description are KEGG's general ones. This genome's genes are matched to them by orthology.
Class: Metabolism > Amino acid metabolism

NAD biosynthesis, tryptophan => quinolinate => NAD (module M00912, complete in this genome)
1. L-Tryptophan => L-Formylkynurenine. L-Tryptophan + Oxygen <=> L-Formylkynurenine (R00678, EC 1.13.11.11, 1.13.11.52). Catalysed by tryptophan 2,3-dioxygenase: TDO2 (116465615); indoleamine 2,3-dioxygenase: IDO1 (116461652), IDO2 (116461868).
2. L-Formylkynurenine => L-Kynurenine. L-Formylkynurenine + H2O <=> Formate + L-Kynurenine (R01959, EC 3.5.1.9). Catalysed by arylformamidase: AFMID (116465295).
3. L-Kynurenine => 3-Hydroxy-L-kynurenine. L-Kynurenine + Oxygen + NADPH + H+ <=> 3-Hydroxy-L-kynurenine + NADP+ + H2O (R01960, EC 1.14.13.9). Catalysed by kynurenine 3-monooxygenase: KMO (116457273).
4. 3-Hydroxy-L-kynurenine => 3-Hydroxyanthranilate. 3-Hydroxy-L-kynurenine + H2O <=> 3-Hydroxyanthranilate + L-Alanine (R02668, EC 3.7.1.3). Catalysed by kynureninase: KYNU (116462918).
5. 3-Hydroxyanthranilate => 2-Amino-3-carboxymuconate semialdehyde. 3-Hydroxyanthranilate + Oxygen <=> 2-Amino-3-carboxymuconate semialdehyde (R02665, EC 1.13.11.6). Catalysed by 3-hydroxyanthranilate 3,4-dioxygenase: HAAO (116484066).
6. 2-Amino-3-carboxymuconate semialdehyde => Quinolinate. Quinolinate + H2O <=> 2-Amino-3-carboxymuconate semialdehyde (R04293). Non-enzymatic.
7. Quinolinate => Nicotinate D-ribonucleotide. Nicotinate D-ribonucleotide + Diphosphate + CO2 <=> Quinolinate + 5-Phospho-alpha-D-ribose 1-diphosphate (R03348, EC 2.4.2.19). Catalysed by nicotinate-nucleotide pyrophosphorylase (carboxylating): QPRT (116470238).
8. Nicotinate D-ribonucleotide => Deamino-NAD+. ATP + Nicotinate D-ribonucleotide <=> Diphosphate + Deamino-NAD+ (R03005, EC 2.7.7.1, 2.7.7.18). Catalysed by nicotinamide mononucleotide adenylyltransferase: NMNAT2 (116457707), NMNAT3 (116461736), NMNAT1 (116812895).
9. Deamino-NAD+ => NAD+. ATP + Deamino-NAD+ + L-Glutamine + H2O <=> AMP + Diphosphate + NAD+ + L-Glutamate (R00257, EC 6.3.5.1). Catalysed by NAD+ synthase (glutamine-hydrolysing): NADSYN1 (116469129).

Melatonin biosynthesis, animals, tryptophan => serotonin => melatonin (module M00037, partly present)
1. L-Tryptophan => 5-Hydroxy-L-tryptophan. Tetrahydrobiopterin + L-Tryptophan + Oxygen <=> 5-Hydroxy-L-tryptophan + Dihydrobiopterin + H2O (R01814, EC 1.14.16.4). Catalysed by tryptophan 5-monooxygenase: TPH1 (116476462), TPH2 (116479653).
2. 5-Hydroxy-L-tryptophan => Serotonin. 5-Hydroxy-L-tryptophan <=> Serotonin + CO2 (R02701, EC 4.1.1.28). Catalysed by aromatic-L-amino-acid/L-tryptophan decarboxylase: DDC (116812442).
3. Serotonin => N-Acetylserotonin. Acetyl-CoA + Serotonin <=> CoA + N-Acetylserotonin (R02911, EC 2.3.1.87). Catalysed by arylalkylamine N-acetyltransferase: AANAT (116484181).
4. N-Acetylserotonin => Melatonin. Reaction R03130. No gene is listed for this step.

Further reactions
2-Amino-3-carboxymuconate semialdehyde => 2-Aminomuconate semialdehyde. 2-Amino-3-carboxymuconate semialdehyde <=> 2-Aminomuconate semialdehyde + CO2 (R04323, EC 4.1.1.45). Catalysed by aminocarboxymuconate-semialdehyde decarboxylase: ACMSD (116462970).
L-Tryptophan => Tryptamine. L-Tryptophan <=> Tryptamine + CO2 (R00685, EC 4.1.1.105, 4.1.1.28). Catalysed by aromatic-L-amino-acid/L-tryptophan decarboxylase: DDC.
3-Hydroxyanthranilate => Cinnavalininate. 2 3-Hydroxyanthranilate + 4 Oxygen <=> Cinnavalininate + 2 Superoxide + 2 Hydrogen peroxide + 2 H+ (R02670, EC 1.11.1.6). Catalysed by catalase: CAT (116476366).
Indole-3-acetaldehyde => Indole-3-acetate. Indole-3-acetaldehyde + NAD+ + H2O <=> Indole-3-acetate + NADH + H+ (R02678, EC 1.2.1.3). Catalysed by aldehyde dehydrogenase (NAD+): ALDH1B1 (116475108), ALDH2 (116477912), ALDH3A2 (116483121); aldehyde dehydrogenase family 9 member A1: ALDH9A1 (116473299); aldehyde dehydrogenase family 7 member A1: ALDH7A1 (116470879).
L-Tryptophan => Indolepyruvate. L-Tryptophan + H2O + Oxygen <=> Indolepyruvate + Ammonia + Hydrogen peroxide (R00677, EC 1.4.3.2). Catalysed by L-amino-acid oxidase: IL4I1 (116478167).
L-Formylkynurenine => Formylanthranilate. L-Formylkynurenine + H2O <=> Formylanthranilate + L-Alanine (R03936, EC 3.7.1.3). Catalysed by kynureninase: KYNU.
Formylanthranilate => Anthranilate. Formylanthranilate + H2O <=> Formate + Anthranilate (R00988, EC 3.5.1.9). Catalysed by arylformamidase: AFMID.
L-Kynurenine => Anthranilate. L-Kynurenine + H2O <=> Anthranilate + L-Alanine (R00987, EC 3.7.1.3). Catalysed by kynureninase: KYNU.
L-Kynurenine => 4-(2-Aminophenyl)-2,4-dioxobutanoate. L-Kynurenine + 2-Oxoglutarate <=> 4-(2-Aminophenyl)-2,4-dioxobutanoate + L-Glutamate (R01956, EC 2.6.1.7). Catalysed by kynurenine---oxoglutarate transaminase / cysteine-S-conjugate beta-lyase / glutamine---phenylpyruvate transaminase: KYAT3 (116469804), KYAT1 (116475738); kynurenine/2-aminoadipate aminotransferase: AADAT (116466017).
3-Hydroxy-L-kynurenine => 4-(2-Amino-3-hydroxyphenyl)-2,4-dioxobutanoate. 3-Hydroxy-L-kynurenine + 2-Oxoglutarate <=> 4-(2-Amino-3-hydroxyphenyl)-2,4-dioxobutanoate + L-Glutamate (R04171, EC 2.6.1.7). Catalysed by kynurenine---oxoglutarate transaminase / cysteine-S-conjugate beta-lyase / glutamine---phenylpyruvate transaminase: KYAT3, KYAT1; kynurenine/2-aminoadipate aminotransferase: AADAT.
3-Hydroxykynurenamine => 4,8-Dihydroxyquinoline. 3-Hydroxykynurenamine + Oxygen <=> 4,8-Dihydroxyquinoline + Ammonia + Hydrogen peroxide (R04907, EC 1.4.3.4). Catalysed by monoamine oxidase: MAOA (116811618), MAOB (116811619).
2-Oxoadipate => Glutaryl-CoA. 2-Oxoadipate + CoA + NAD+ <=> Glutaryl-CoA + CO2 + NADH + H+ (R01933, EC 1.2.1.-). Catalysed by dihydrolipoyl dehydrogenase: DLD (116814237); 2-oxoglutarate dehydrogenase E2 component (dihydrolipoamide succinyltransferase): 116469879, DLST (116484543); 2-oxoadipate dehydrogenase E1 component: DHTKD1 (116473730).
Glutaryl-CoA => Crotonoyl-CoA. Glutaryl-CoA + Electron-transferring flavoprotein <=> Crotonoyl-CoA + Reduced electron-transferring flavoprotein + CO2 (R02488, EC 1.3.8.6). Catalysed by glutaryl-CoA dehydrogenase: GCDH (116478548).
Crotonoyl-CoA => (S)-3-Hydroxybutanoyl-CoA. (S)-3-Hydroxybutanoyl-CoA <=> Crotonoyl-CoA + H2O (R03026, EC 4.2.1.17). Catalysed by enoyl-CoA hydratase: ECHS1 (116481644); enoyl-CoA hydratase / 3-hydroxyacyl-CoA dehydrogenase / 3,2-trans-enoyl-CoA isomerase: EHHADH (116479922); enoyl-CoA hydratase / long-chain 3-hydroxyacyl-CoA dehydrogenase: 116461684, HADHA (116480441).
(S)-3-Hydroxybutanoyl-CoA => Acetoacetyl-CoA. (S)-3-Hydroxybutanoyl-CoA + NAD+ <=> Acetoacetyl-CoA + NADH + H+ (R01975, EC 1.1.1.35). Catalysed by 3-hydroxyacyl-CoA dehydrogenase: HADH (116479443); enoyl-CoA hydratase / 3-hydroxyacyl-CoA dehydrogenase / 3,2-trans-enoyl-CoA isomerase: EHHADH.
Acetoacetyl-CoA => Acetyl-CoA. 2 Acetyl-CoA <=> CoA + Acetoacetyl-CoA (R00238, EC 2.3.1.9). Catalysed by acetyl-CoA C-acetyltransferase: ACAT2 (116473552), ACAT1 (116476896).
5-Hydroxy-L-tryptophan => 5-Hydroxy-N-formylkynurenine. 5-Hydroxy-L-tryptophan + Oxygen <=> 5-Hydroxy-N-formylkynurenine (R02702, EC 1.13.11.52). Catalysed by indoleamine 2,3-dioxygenase: IDO1, IDO2.
5-Hydroxy-N-formylkynurenine => 5-Hydroxykynurenine. 5-Hydroxy-N-formylkynurenine + H2O <=> 5-Hydroxykynurenine + Formate (R04911, EC 3.5.1.9). Catalysed by arylformamidase: AFMID.
5-Hydroxykynurenine => 5-Hydroxykynurenamine. 5-Hydroxykynurenamine + CO2 <=> 5-Hydroxykynurenine (R04909, EC 4.1.1.28). Catalysed by aromatic-L-amino-acid/L-tryptophan decarboxylase: DDC.
5-Hydroxykynurenamine => 4,6-Dihydroxyquinoline. 5-Hydroxykynurenamine + H2O + Oxygen <=> 4,6-Dihydroxyquinoline + Ammonia + Hydrogen peroxide + H2O (R04908, EC 1.4.3.4). Catalysed by monoamine oxidase: MAOA, MAOB.
Serotonin => 5-Hydroxyindoleacetaldehyde. Serotonin + H2O + Oxygen <=> 5-Hydroxyindoleacetaldehyde + Ammonia + Hydrogen peroxide (R02908, EC 1.4.3.4). Catalysed by monoamine oxidase: MAOA, MAOB.
5-Hydroxyindoleacetaldehyde => 5-Hydroxyindoleacetate. 5-Hydroxyindoleacetaldehyde + NAD+ + H2O <=> 5-Hydroxyindoleacetate + H+ + NADH (R04903, EC 1.2.1.3). Catalysed by aldehyde dehydrogenase (NAD+): ALDH1B1, ALDH2, ALDH3A2; aldehyde dehydrogenase family 9 member A1: ALDH9A1; aldehyde dehydrogenase family 7 member A1: ALDH7A1.
5-Hydroxyindoleacetaldehyde => 5-Hydroxyindoleacetate. 5-Hydroxyindoleacetaldehyde + Oxygen + H2O <=> 5-Hydroxyindoleacetate + Hydrogen peroxide (R04904, EC 1.2.3.1). Catalysed by aldehyde oxidase: 116810475, 116810476.
Serotonin => Formyl-5-hydroxykynurenamine. Serotonin + Oxygen <=> Formyl-5-hydroxykynurenamine (R02909, EC 1.13.11.52). Catalysed by indoleamine 2,3-dioxygenase: IDO1, IDO2.
Serotonin => N-Methylserotonin. S-Adenosyl-L-methionine + Serotonin <=> S-Adenosyl-L-homocysteine + N-Methylserotonin (R02910, EC 2.1.1.49). Catalysed by methyltransferase: INMT (116812596).
Melatonin => Formyl-N-acetyl-5-methoxykynurenamine. Melatonin + Oxygen <=> Formyl-N-acetyl-5-methoxykynurenamine (R03628, EC 1.13.11.52). Catalysed by indoleamine 2,3-dioxygenase: IDO1, IDO2.
Melatonin => 6-Hydroxymelatonin. Melatonin + [Reduced NADPH---hemoprotein reductase] + Oxygen <=> 6-Hydroxymelatonin + [Oxidized NADPH---hemoprotein reductase] + H2O (R03629, EC 1.14.14.1). Catalysed by cytochrome P450 family 1 subfamily A1: 116481900; cytochrome P450 family 1 subfamily A2: 116481901; cytochrome P450 family 1 subfamily B1: 116483024.
Tryptamine => Indole-3-acetaldehyde. Tryptamine + H2O + Oxygen <=> Indole-3-acetaldehyde + Ammonia + Hydrogen peroxide (R02173, EC 1.4.3.22, 1.4.3.4). Catalysed by monoamine oxidase: MAOA, MAOB; diamine oxidase: AOC1 (116814531).
Tryptamine => N-Methyltryptamine. S-Adenosyl-L-methionine + Tryptamine <=> S-Adenosyl-L-homocysteine + N-Methyltryptamine (R02174, EC 2.1.1.49). Catalysed by methyltransferase: INMT.

Modules complete in this genome
NAD biosynthesis, tryptophan => quinolinate => NAD (M00912)
